# Coenzyme metabolism > chlorophyll metabolism > chlorophyll biosynthesis > Mg-protoporphyrin IX monomethylester cyclase complex

Organism: Lactuca sativa
Source: MapMan bin assignment (PLAZA 5.0)

Coenzyme metabolism > chlorophyll metabolism > chlorophyll biosynthesis > Mg-protoporphyrin IX monomethylester cyclase complex > catalytic component CRD1 (1):
Lsat_1_v5_gn_9_30221

Coenzyme metabolism > chlorophyll metabolism > chlorophyll biosynthesis > Mg-protoporphyrin IX monomethylester cyclase complex > scaffolding component LCAA (1):
Lsat_1_v5_gn_5_176900

Identifier: 7.13.1.3
Parent bin: Coenzyme metabolism > chlorophyll metabolism > chlorophyll biosynthesis
Child terms with annotated genes: Coenzyme metabolism > chlorophyll metabolism > chlorophyll biosynthesis > Mg-protoporphyrin IX monomethylester cyclase complex > catalytic component CRD1 (1); Coenzyme metabolism > chlorophyll metabolism > chlorophyll biosynthesis > Mg-protoporphyrin IX monomethylester cyclase complex > scaffolding component LCAA (1)
